Quorum sensing - Weissella tructae WS08
KEGG pathway wce02024
Organism: Weissella tructae WS08 (Prokaryotes > Bacteria > Bacilli > Weissella)
Derived from the reference map by orthology, which does not show that the pathway is active here.
Only part of this genome's gene assignments is listed here.
Class: Cellular Processes > Cellular community - prokaryotes

## Interactions and regulation (reference wiring, genes placed by orthology)
  Key: -> activation, -| inhibition, => induced expression, =| repressed expression, --- binding, -+- dissociation, ..> indirect effect, -/- lost interaction, ... state change.
  citS -> WS08_0512 [agrA] (phosphorylation)
  WS08_0512 [agrA] => WS08_0512 [agrA]; citS
  Oxygen -> WS08_1199 [ciaH]
  WS08_1199 [ciaH] -> WS08_1200 [ciaR] (phosphorylation)
  WS08_0512 [agrA] => gseA

## Genes
  gseA (WS08_0604): Glutamyl endopeptidase precursor [K01318; EC 3.4.21.19]
  WS08_1011: Protein translocase subunit SecA [K03070; EC 7.4.2.8]
  WS08_1058: preprotein translocase subunit SecE [K03073]
  WS08_0198: preprotein translocase subunit SecG [K03075]
  WS08_1077: preprotein translocase subunit SecY [K03076]
  WS08_0337: Signal recognition particle protein [K03106; EC 3.6.5.4]
  WS08_0335: fused signal recognition particle receptor [K03110]
  WS08_0398: preprotein translocase subunit YajC [K03210]
  WS08_0634: YidC protein [K03217]
  WS08_1269: Membrane protein insertase YidC [K03217]
  citS (WS08_0513): Sensor protein CitS [K07706; EC 2.7.13.3]
  WS08_0512: two-component system, LytTR family, response regulator AgrA [K07707]
  WS08_0517: bacterial/archaeal transporter family-2 protein [K09936]
  WS08_0086: oligopeptide transport system ATP-binding protein [K10823]
  WS08_1199: Histidine kinase [K14982; EC 2.7.13.3]
  WS08_1200: two-component system, OmpR family, response regulator CiaR [K14983]
  WS08_0082: YgiS protein [K15580]
  WS08_0083: oligopeptide transport system permease protein [K15581]
  WS08_0084: oligopeptide transport system permease protein [K15582]
  WS08_0085: oligopeptide transport system ATP-binding protein [K15583]
